# Carbapenem biosynthesis - Arcobacter aquimarinus
KEGG pathway aaqi00332
Organism: Arcobacter aquimarinus (Prokaryotes > Bacteria > Campylobacterota > Arcobacter)
The steps and any description are KEGG's general ones. This genome's genes are matched to them by orthology.
Class: Metabolism > Biosynthesis of other secondary metabolites

Carbapenems are broad-spectrum beta-lactam antibiotics, which are often considered as the antibiotics of last resort. A naturally occurring carbapenem, thienamycin, was first discovered in Streptomyces cattleya. This diagram shows how a simple carbapenem, carbapenem-3-carboxylate, is synthesized from malonyl-CoA and pyrroline-5-carboxylate. For structurally complex carbapenems, such as thienamycin, olivanic acid, epi-thienamycin and carbapenems of the OA-6129 group, uncertainty remains about the mechanism and timing for the inversion of the C-5 carbapenam bridgehead, the desaturation of the C-2/C-3 bond and the attachment of the C-2 and C-6 side chains.

Reactions:
* L-Glutamate => L-Glutamyl 5-phosphate. ATP + L-Glutamate <=> ADP + L-Glutamyl 5-phosphate (R00239, EC 2.7.2.11). Catalysed by glutamate 5-kinase: proB (AAQM_0674).
* L-Glutamyl 5-phosphate => L-Glutamate 5-semialdehyde. L-Glutamate 5-semialdehyde + Orthophosphate + NADP+ <=> L-Glutamyl 5-phosphate + NADPH + H+ (R03313, EC 1.2.1.41). Catalysed by glutamate-5-semialdehyde dehydrogenase: proA (AAQM_1921).
